Lysine degradation - Mucilaginibacter sabulilitoris
KEGG pathway msab00310
Organism: Mucilaginibacter sabulilitoris (Prokaryotes > Bacteria > Bacteroidota > Mucilaginibacter)
Derived from the reference map by orthology, which does not show that the pathway is active here.
Class: Metabolism > Amino acid metabolism

## Reactions
* Glutaryl-CoA => Crotonoyl-CoA. Glutaryl-CoA + Electron-transferring flavoprotein <=> Crotonoyl-CoA + Reduced electron-transferring flavoprotein + CO2 (R02488, EC 1.3.8.6). Catalysed by glutaryl-CoA dehydrogenase: SNE25_17665.
* Acetoacetyl-CoA => Acetyl-CoA. 2 Acetyl-CoA <=> CoA + Acetoacetyl-CoA (R00238, EC 2.3.1.9). Catalysed by acetyl-CoA C-acetyltransferase: SNE25_24595.
* L-Lysine <=> D-Lysine (R00460, EC 5.1.1.10). Catalysed by amino-acid racemase: SNE25_18180.
* L-2-Aminoadipate 6-semialdehyde <=> L-2-Aminoadipate (R13037). Catalysed by L-aminoadipate-semialdehyde dehydrogenase: SNE25_00410.
* [Dihydrolipoyllysine-residue succinyltransferase] S-glutaryldihydrolipoyllysine => Glutaryl-CoA. Glutaryl-CoA + Enzyme N6-(dihydrolipoyl)lysine <=> CoA + [Dihydrolipoyllysine-residue succinyltransferase] S-glutaryldihydrolipoyllysine (R02571, EC 2.3.1.61). Catalysed by 2-oxoglutarate dehydrogenase E2 component (dihydrolipoamide succinyltransferase): SNE25_16745, odhB (SNE25_29095).
* Enzyme N6-(dihydrolipoyl)lysine => Enzyme N6-(lipoyl)lysine. Enzyme N6-(dihydrolipoyl)lysine + NAD+ <=> Enzyme N6-(lipoyl)lysine + NADH + H+ (R07618, EC 1.8.1.4). Catalysed by dihydrolipoyl dehydrogenase: lpdA (SNE25_06460), lpdA (SNE25_11800), lpdA (SNE25_15580).
